Organism: Allium sativum
Source: MapMan bin assignment (PLAZA 5.0)

Genes assigned to this bin (6):
Asa4G03443, Asa5G03270, Asa4G05280, Asa2G07026, Asa8G04569, Asa2G03432

MapMan bin: Photosynthesis > photorespiration > serine hydroxymethyltransferase (SHM)
Identifier: 1.3.5
Parent bin: Photosynthesis > photorespiration
